Hydrolases: acting on ether bonds (EC 3.3) in the metabolic network bigg_iSDY_1059 of Shigella dysenteriae serotype 1 (strain Sd197)

- Isochorismatase (ICHORT): isochorismate + H2O => (2S,3S)-2,3-dihydroxy-2,3-dihydrobenzoate + pyruvate [cytoplasm]. Genes: SDY_0526. EC 3.3.2.1
